A KEGG organism pathway
Organism: Natator depressus (flatback sea turtle) (Eukaryotes > Animals > Reptiles > Testudines)
The steps and any description are KEGG's general ones. This genome's genes are matched to them by orthology.
Only part of this genome's gene assignments is listed here.

Reaction sequence 1
1) (6Z,9Z,12Z,15Z,18Z,21Z)-Tetracosahexaenoyl-CoA => (2E,6Z,9Z,12Z,15Z,18Z,21Z)-Tetracosaheptaenoyl-CoA. (6Z,9Z,12Z,15Z,18Z,21Z)-Tetracosahexaenoyl-CoA + Oxygen <=> (2E,6Z,9Z,12Z,15Z,18Z,21Z)-Tetracosaheptaenoyl-CoA + Hydrogen peroxide (R07934, EC 1.3.3.6). Catalysed by acyl-CoA oxidase: ACOX3 (141986807), ACOX1 (141998908).
2) (2E,6Z,9Z,12Z,15Z,18Z,21Z)-Tetracosaheptaenoyl-CoA => (3R,6Z,9Z,12Z,15Z,18Z,21Z)-3-Hydroxytetracosahexaenoyl-CoA. (3R,6Z,9Z,12Z,15Z,18Z,21Z)-3-Hydroxytetracosahexaenoyl-CoA <=> (2E,6Z,9Z,12Z,15Z,18Z,21Z)-Tetracosaheptaenoyl-CoA + H2O (R07935, EC 4.2.1.119). Catalysed by (3R)-3-hydroxyacyl-CoA dehydrogenase / 3a,7a,12a-trihydroxy-5b-cholest-24-enoyl-CoA hydratase / enoyl-CoA hydratase 2: HSD17B4 (141987568).
3) (3R,6Z,9Z,12Z,15Z,18Z,21Z)-3-Hydroxytetracosahexaenoyl-CoA => (6Z,9Z,12Z,15Z,18Z,21Z)-3-Oxotetracosahexaenoyl-CoA. (3R,6Z,9Z,12Z,15Z,18Z,21Z)-3-Hydroxytetracosahexaenoyl-CoA + NAD+ <=> (6Z,9Z,12Z,15Z,18Z,21Z)-3-Oxotetracosahexaenoyl-CoA + NADH + H+ (R07936, EC 1.1.1.-). Catalysed by (3R)-3-hydroxyacyl-CoA dehydrogenase / 3a,7a,12a-trihydroxy-5b-cholest-24-enoyl-CoA hydratase / enoyl-CoA hydratase 2: HSD17B4.
4) (6Z,9Z,12Z,15Z,18Z,21Z)-3-Oxotetracosahexaenoyl-CoA => (4Z,7Z,10Z,13Z,16Z,19Z)-Docosahexaenoyl-CoA. (4Z,7Z,10Z,13Z,16Z,19Z)-Docosahexaenoyl-CoA + Acetyl-CoA <=> CoA + (6Z,9Z,12Z,15Z,18Z,21Z)-3-Oxotetracosahexaenoyl-CoA (R07937, EC 2.3.1.16, 2.3.1.176). Catalysed by acetyl-CoA acyltransferase 1: ACAA1 (141983333); sterol carrier protein 2: SCP2 (141992518).
5) New starting compound: (6Z,9Z,12Z,15Z,18Z)-Tetracosapentaenoyl-CoA => (2E,6Z,9Z,12Z,15Z,18Z)-Tetracosahexaenoyl-CoA. (6Z,9Z,12Z,15Z,18Z)-Tetracosapentaenoyl-CoA + Oxygen <=> (2E,6Z,9Z,12Z,15Z,18Z)-Tetracosahexaenoyl-CoA + Hydrogen peroxide (R07950, EC 1.3.3.6). Catalysed by acyl-CoA oxidase: ACOX3, ACOX1.
6) (2E,6Z,9Z,12Z,15Z,18Z)-Tetracosahexaenoyl-CoA => (3R,6Z,9Z,12Z,15Z,18Z)-3-Hydroxytetracosapentaenoyl-CoA. (3R,6Z,9Z,12Z,15Z,18Z)-3-Hydroxytetracosapentaenoyl-CoA <=> (2E,6Z,9Z,12Z,15Z,18Z)-Tetracosahexaenoyl-CoA + H2O (R07951, EC 4.2.1.119). Catalysed by (3R)-3-hydroxyacyl-CoA dehydrogenase / 3a,7a,12a-trihydroxy-5b-cholest-24-enoyl-CoA hydratase / enoyl-CoA hydratase 2: HSD17B4.
7) (3R,6Z,9Z,12Z,15Z,18Z)-3-Hydroxytetracosapentaenoyl-CoA => (6Z,9Z,12Z,15Z,18Z)-3-Oxotetracosapentaenoyl-CoA. (3R,6Z,9Z,12Z,15Z,18Z)-3-Hydroxytetracosapentaenoyl-CoA + NAD+ <=> (6Z,9Z,12Z,15Z,18Z)-3-Oxotetracosapentaenoyl-CoA + NADH + H+ (R07952, EC 1.1.1.-). Catalysed by (3R)-3-hydroxyacyl-CoA dehydrogenase / 3a,7a,12a-trihydroxy-5b-cholest-24-enoyl-CoA hydratase / enoyl-CoA hydratase 2: HSD17B4.
8) (6Z,9Z,12Z,15Z,18Z)-3-Oxotetracosapentaenoyl-CoA => (4Z,7Z,10Z,13Z,16Z)-Docosapentaenoyl-CoA. (4Z,7Z,10Z,13Z,16Z)-Docosapentaenoyl-CoA + Acetyl-CoA <=> CoA + (6Z,9Z,12Z,15Z,18Z)-3-Oxotetracosapentaenoyl-CoA (R07953, EC 2.3.1.16, 2.3.1.176). Catalysed by acetyl-CoA acyltransferase 1: ACAA1; sterol carrier protein 2: SCP2.

Further reactions
- Palmitoyl-CoA => Hexadecanoic acid. Palmitoyl-CoA + H2O <=> CoA + Hexadecanoic acid (R01274, EC 3.1.2.2). Catalysed by acyl-coenzyme A thioesterase 7: ACOT7 (142000716).
- Palmitoyl-CoA => 3-Oxostearoyl-CoA + CO2 + CoA. Malonyl-CoA + Palmitoyl-CoA <=> 3-Oxostearoyl-CoA + CoA + CO2 (R07758, EC 2.3.1.199). Catalysed by elongation of very long chain fatty acids protein 6: ELOVL6 (141986344), ELOVL3 (141990825).
- 3-Oxostearoyl-CoA + NADPH + H+ => NADP+ + 3-Hydroxyoctadecanoyl-CoA. 3-Oxostearoyl-CoA + NADPH + H+ <=> 3-Hydroxyoctadecanoyl-CoA + NADP+ (R07759, EC 1.1.1.330). Catalysed by 17beta-estradiol 17-dehydrogenase / very-long-chain 3-oxoacyl-CoA reductase: 141976794, HSD17B12 (141989063).
- 3-Hydroxyoctadecanoyl-CoA => (2E)-Octadecenoyl-CoA. 3-Hydroxyoctadecanoyl-CoA <=> (2E)-Octadecenoyl-CoA + H2O (R07760, EC 4.2.1.134). Catalysed by very-long-chain (3R)-3-hydroxyacyl-CoA dehydratase: HACD1 (141983191), HACD4 (141987752), HACD3 (141995397), HACD2 (141995761).
- NADPH + H+ + (2E)-Octadecenoyl-CoA => Stearoyl-CoA. (2E)-Octadecenoyl-CoA + NADPH + H+ <=> Stearoyl-CoA + NADP+ (R07761, EC 1.3.1.93). Catalysed by very-long-chain enoyl-CoA reductase: TECR (141974789), 141992349.
- Oleoyl-CoA => (9Z)-Octadecenoic acid. Oleoyl-CoA + H2O <=> CoA + (9Z)-Octadecenoic acid (R08176, EC 3.1.2.2). Catalysed by acyl-coenzyme A thioesterase 7: ACOT7.
- Linoleoyl-CoA => gamma-Linolenoyl-CoA. Linoleoyl-CoA + 2 Ferrocytochrome b5 + Oxygen + 2 H+ <=> gamma-Linolenoyl-CoA + 2 Ferricytochrome b5 + 2 H2O (R03814, EC 1.14.19.3). Catalysed by acyl-CoA 6-desaturase (Delta-6 desaturase): FADS2 (141988739).
- gamma-Linolenoyl-CoA => (6Z,9Z,12Z)-Octadecatrienoic acid. gamma-Linolenoyl-CoA + H2O <=> CoA + (6Z,9Z,12Z)-Octadecatrienoic acid (R08181, EC 3.1.2.2). Catalysed by acyl-coenzyme A thioesterase 7: ACOT7.
- Linoleoyl-CoA => Linoleate. Linoleoyl-CoA + H2O <=> CoA + Linoleate (R08177, EC 3.1.2.2). Catalysed by acyl-coenzyme A thioesterase 7: ACOT7.
- (9Z,12Z,15Z)-Octadecatrienoyl-CoA => (6Z,9Z,12Z,15Z)-Octadecatetraenoyl-CoA. (9Z,12Z,15Z)-Octadecatrienoyl-CoA + 2 Ferrocytochrome b5 + Oxygen + 2 H+ <=> (6Z,9Z,12Z,15Z)-Octadecatetraenoyl-CoA + 2 Ferricytochrome b5 + 2 H2O (R07933, EC 1.14.19.3). Catalysed by acyl-CoA 6-desaturase (Delta-6 desaturase): FADS2.
- (9Z,12Z,15Z)-Octadecatrienoyl-CoA => (9Z,12Z,15Z)-Octadecatrienoic acid. (9Z,12Z,15Z)-Octadecatrienoyl-CoA + H2O <=> CoA + (9Z,12Z,15Z)-Octadecatrienoic acid (R08178, EC 3.1.2.2). Catalysed by acyl-coenzyme A thioesterase 7: ACOT7.
- Oleoyl-CoA => (6Z,9Z)-Octadecadienoyl-CoA. Oleoyl-CoA + 2 Ferrocytochrome b5 + Oxygen + 2 H+ <=> (6Z,9Z)-Octadecadienoyl-CoA + 2 Ferricytochrome b5 + 2 H2O (R12167, EC 1.14.19.3). Catalysed by acyl-CoA 6-desaturase (Delta-6 desaturase): FADS2.
- Stearoyl-CoA => Octadecanoic acid. Stearoyl-CoA + H2O <=> CoA + Octadecanoic acid (R08174, EC 3.1.2.2). Catalysed by acyl-coenzyme A thioesterase 7: ACOT7.
- (9Z,12Z,15Z,18Z,21Z)-Tetracosapentaenoyl-CoA => (6Z,9Z,12Z,15Z,18Z,21Z)-Tetracosahexaenoyl-CoA. (9Z,12Z,15Z,18Z,21Z)-Tetracosapentaenoyl-CoA + 2 Ferrocytochrome b5 + Oxygen + 2 H+ <=> (6Z,9Z,12Z,15Z,18Z,21Z)-Tetracosahexaenoyl-CoA + 2 Ferricytochrome b5 + 2 H2O (R11110, EC 1.14.19.3). Catalysed by acyl-CoA 6-desaturase (Delta-6 desaturase): FADS2.
- (9Z,12Z,15Z,18Z)-Tetracosatetraenoyl-CoA => (6Z,9Z,12Z,15Z,18Z)-Tetracosapentaenoyl-CoA. (9Z,12Z,15Z,18Z)-Tetracosatetraenoyl-CoA + 2 Ferrocytochrome b5 + Oxygen + 2 H+ <=> (6Z,9Z,12Z,15Z,18Z)-Tetracosapentaenoyl-CoA + 2 Ferricytochrome b5 + 2 H2O (R11111, EC 1.14.19.3). Catalysed by acyl-CoA 6-desaturase (Delta-6 desaturase): FADS2.
- Icosenoyl-CoA => (8Z,11Z)-Icosadienoyl-CoA. Icosenoyl-CoA + 2 Ferrocytochrome b5 + Oxygen + 2 H+ <=> (8Z,11Z)-Icosadienoyl-CoA + 2 Ferricytochrome b5 + 2 H2O (R12168, EC 1.14.19.3). Catalysed by acyl-CoA 6-desaturase (Delta-6 desaturase): FADS2.
- (11Z,14Z,17Z)-Icosatrienoyl-CoA => (8Z,11Z,14Z,17Z)-Icosatetraenoyl-CoA. (11Z,14Z,17Z)-Icosatrienoyl-CoA + 2 Ferrocytochrome b5 + Oxygen + 2 H+ <=> (8Z,11Z,14Z,17Z)-Icosatetraenoyl-CoA + 2 Ferricytochrome b5 + 2 H2O (R12170, EC 1.14.19.3). Catalysed by acyl-CoA 6-desaturase (Delta-6 desaturase): FADS2.
- (11Z,14Z)-Icosadienoyl-CoA => 8,11,14-Eicosatrienoyl-CoA. (11Z,14Z)-Icosadienoyl-CoA + 2 Ferrocytochrome b5 + Oxygen + 2 H+ <=> 8,11,14-Eicosatrienoyl-CoA + 2 Ferricytochrome b5 + 2 H2O (R12171, EC 1.14.19.3). Catalysed by acyl-CoA 6-desaturase (Delta-6 desaturase): FADS2.
- Palmitoyl-CoA => Sapienoyl-CoA. Palmitoyl-CoA + 2 Ferrocytochrome b5 + Oxygen + 2 H+ <=> Sapienoyl-CoA + 2 Ferricytochrome b5 + 2 H2O (R12172, EC 1.14.19.3). Catalysed by acyl-CoA 6-desaturase (Delta-6 desaturase): FADS2.

Other genes on the map
- BAAT (141987785): bile acid-CoA:amino acid N-acyltransferase [K00659; EC 2.3.1.65, 3.1.2.27, 3.1.2.2]
- 141988710: bile acid-CoA:amino acid N-acyltransferase [K00659; EC 2.3.1.65, 3.1.2.27, 3.1.2.2]
- ELOVL5 (141984639): elongation of very long chain fatty acids protein 5 [K10244; EC 2.3.1.199]
- ELOVL4 (141984713): elongation of very long chain fatty acids protein 4 [K10249; EC 2.3.1.199]
- 141985054: elongation of very long chain fatty acids protein 4 [K10249; EC 2.3.1.199]
- ELOVL7 (141988123): elongation of very long chain fatty acids protein 7 [K10250; EC 2.3.1.199]

This pathway is Biosynthesis of unsaturated fatty acids - Natator depressus (flatback sea turtle).
KEGG pathway nds01040
Class: Metabolism > Lipid metabolism

Modules complete in this genome
- Fatty acid elongation in endoplasmic reticulum (M00415)
- beta-Oxidation, peroxisome, VLCFA (M00861)
